superpathway of L-asparagine biosynthesis

Organism: Helianthus annuus
Source: SunflowerCyc enzyme list, placed on PMN pathways by enzyme name (computationally predicted pathway/genome database)
The source copy stores no step order; order and directions below are inferred from shared metabolites.

Reaction steps:
[L-asparagine biosynthesis II]
1. ATP + L-aspartate + ammonium => diphosphate + AMP + L-asparagine + H+ (EC 6.3.1.1; ASNSYNA-RXN)
   enzyme: asparagine synthetase, encoded by HanXRQChr16g0518351, HanXRQChr05g0135841, HanXRQChr13g0406041, HanXRQChr14g0430881, HanXRQChr17g0552771, HanXRQChr15g0469831, HanXRQChr08g0237131, HanXRQChr08g0229331
[L-asparagine biosynthesis I]
2. ATP + L-aspartate + L-glutamine + H2O => AMP + diphosphate + L-asparagine + L-glutamate + H+ (EC 6.3.5.4; ASNSYNB-RXN)
   enzyme: L-aspartate:L-glutamine amido-ligase (AMP-forming), encoded by HanXRQChr16g0518351, HanXRQChr05g0135841, HanXRQChr13g0406041, HanXRQChr14g0430881, HanXRQChr17g0552771, HanXRQChr15g0469831, HanXRQChr08g0237131, HanXRQChr08g0229331

Genes (8): HanXRQChr16g0518351, HanXRQChr05g0135841, HanXRQChr13g0406041, HanXRQChr14g0430881, HanXRQChr17g0552771, HanXRQChr15g0469831, HanXRQChr08g0237131, HanXRQChr08g0229331

Identifier: PWY0-1325
Pathway class: L-asparagine Biosynthesis
Sub-pathways: L-asparagine biosynthesis II; L-asparagine biosynthesis I
Evidence in the reference record: computational

Summary (from the reference record of this pathway):
L-asparagine is synthesized in Escherichia coli from L-aspartate by either of two reactions, utilizing either L-glutamine or ammonia as the amino group donor. Both reactions are ATP driven and yield AMP and pyrophosphate.

The first reaction is catalyzed only by asparagine synthetase B, while the second reaction is catalyzed by both asparagine synthetase A and asparagine synthetase B,

Null mutations in both encoding genes, asnA and asnB, result in asparagine auxotrophy, as does a null mutation only in asnB under conditions of ammonia-limited growth. A null mutation only in asnA has no observable phenotype.

The only known role of asparagine in the metabolism of Escherichia coli is as a constituent of protein.

Review: Reitzer, L. (2004) "Biosynthesis of Glutamate, Aspartate, Asparagine, L-Alanine, and D-Alanine." EcoSal 3.6.1.3 [ECOSAL].
